Pathway: Purine metabolism - Paenarthrobacter ilicis
KEGG pathway pil00230
Organism: Paenarthrobacter ilicis (Prokaryotes > Bacteria > Actinomycetota > Paenarthrobacter)
Projected from a reference pathway through KEGG orthologs, so not all of it need apply to this organism.
Only part of this genome's gene assignments is listed here.
Class: Metabolism > Nucleotide metabolism

[De novo purine biosynthesis, PRPP + glutamine => IMP (module M00048, complete in this genome)]
1) 5-Phospho-alpha-D-ribose 1-diphosphate + L-Glutamine => 5-Phosphoribosylamine. 5-Phosphoribosylamine + Diphosphate + L-Glutamate <=> L-Glutamine + 5-Phospho-alpha-D-ribose 1-diphosphate + H2O (R01072, EC 2.4.2.14). Catalysed by amidophosphoribosyltransferase: purF (GMCHHGAN_003159).
2) 5-Phosphoribosylamine => 5'-Phosphoribosylglycinamide. Reaction R04144.
3) 5'-Phosphoribosylglycinamide => 5'-Phosphoribosyl-N-formylglycinamide. Reaction R04325 or R06974.
4) 5'-Phosphoribosyl-N-formylglycinamide => 2-(Formamido)-N1-(5'-phosphoribosyl)acetamidine. ATP + 5'-Phosphoribosyl-N-formylglycinamide + L-Glutamine + H2O <=> ADP + Orthophosphate + 2-(Formamido)-N1-(5'-phosphoribosyl)acetamidine + L-Glutamate (R04463, EC 6.3.5.3). Catalysed by phosphoribosylformylglycinamidine synthase subunit PurL: purL (GMCHHGAN_000540).
5) 2-(Formamido)-N1-(5'-phosphoribosyl)acetamidine => Aminoimidazole ribotide. ATP + 2-(Formamido)-N1-(5'-phosphoribosyl)acetamidine <=> ADP + Orthophosphate + Aminoimidazole ribotide (R04208, EC 6.3.3.1). Catalysed by phosphoribosylformylglycinamidine cyclo-ligase: purM (GMCHHGAN_003160).
6) Aminoimidazole ribotide => 5-Carboxyamino-1-(5-phospho-D-ribosyl)imidazole. Reaction R07404.
7) 5-Carboxyamino-1-(5-phospho-D-ribosyl)imidazole <=> 1-(5-Phospho-D-ribosyl)-5-amino-4-imidazolecarboxylate. Reaction R07405.
8) 1-(5-Phospho-D-ribosyl)-5-amino-4-imidazolecarboxylate <=> 1-(5'-Phosphoribosyl)-5-amino-4-(N-succinocarboxamide)-imidazole. Reaction R04591.
9) 1-(5'-Phosphoribosyl)-5-amino-4-(N-succinocarboxamide)-imidazole <=> 1-(5'-Phosphoribosyl)-5-amino-4-imidazolecarboxamide. 1-(5'-Phosphoribosyl)-5-amino-4-(N-succinocarboxamide)-imidazole <=> Fumarate + 1-(5'-Phosphoribosyl)-5-amino-4-imidazolecarboxamide (R04559, EC 4.3.2.2). Catalysed by adenylosuccinate lyase: purB (GMCHHGAN_003498).
10) 1-(5'-Phosphoribosyl)-5-amino-4-imidazolecarboxamide => 1-(5'-Phosphoribosyl)-5-formamido-4-imidazolecarboxamide. 10-Formyltetrahydrofolate + 1-(5'-Phosphoribosyl)-5-amino-4-imidazolecarboxamide <=> Tetrahydrofolate + 1-(5'-Phosphoribosyl)-5-formamido-4-imidazolecarboxamide (R04560, EC 2.1.2.3). Catalysed by phosphoribosylaminoimidazolecarboxamide formyltransferase / IMP cyclohydrolase: purH (GMCHHGAN_001022).
11) 1-(5'-Phosphoribosyl)-5-formamido-4-imidazolecarboxamide <=> IMP. IMP + H2O <=> 1-(5'-Phosphoribosyl)-5-formamido-4-imidazolecarboxamide (R01127, EC 3.5.4.10). Catalysed by phosphoribosylaminoimidazolecarboxamide formyltransferase / IMP cyclohydrolase: purH.

[Further reactions]
* N6-(1,2-Dicarboxyethyl)-AMP => AMP. N6-(1,2-Dicarboxyethyl)-AMP <=> Fumarate + AMP (R01083, EC 4.3.2.2). Catalysed by adenylosuccinate lyase: purB.
* Xanthosine 5'-phosphate => GMP. ATP + Xanthosine 5'-phosphate + Ammonia <=> AMP + Diphosphate + GMP (R01230, EC 6.3.5.2). Catalysed by GMP synthase (glutamine-hydrolysing): guaA (GMCHHGAN_002605).
* Xanthosine 5'-phosphate => GMP. ATP + Xanthosine 5'-phosphate + L-Glutamine + H2O <=> AMP + Diphosphate + GMP + L-Glutamate (R01231, EC 6.3.5.2). Catalysed by GMP synthase (glutamine-hydrolysing): guaA.
* Adenine => Hypoxanthine. Adenine + H2O <=> Hypoxanthine + Ammonia (R01244, EC 3.5.4.2). Catalysed by adenine deaminase: GMCHHGAN_000972.
* Hypoxanthine => IMP. IMP + Diphosphate <=> Hypoxanthine + 5-Phospho-alpha-D-ribose 1-diphosphate (R01132, EC 2.4.2.8). Catalysed by hypoxanthine phosphoribosyltransferase: hpt (GMCHHGAN_000109).
* Xanthine => Xanthosine 5'-phosphate. Xanthosine 5'-phosphate + Diphosphate <=> Xanthine + 5-Phospho-alpha-D-ribose 1-diphosphate (R02142, EC 2.4.2.8). Catalysed by hypoxanthine phosphoribosyltransferase: hpt.
* Urea => HCO3- + Ammonia. Urea + 2 H2O <=> HCO3- + 2 Ammonia (R13420, EC 3.5.1.5). Catalysed by urease subunit alpha: ureC (GMCHHGAN_000174).
* Guanine => GMP. GMP + Diphosphate <=> Guanine + 5-Phospho-alpha-D-ribose 1-diphosphate (R01229, EC 2.4.2.8). Catalysed by hypoxanthine phosphoribosyltransferase: hpt.
* N6-Succino-2-amino-2'-deoxyadenylate => dZMP. N6-Succino-2-amino-2'-deoxyadenylate <=> dZMP + Fumarate (R12851, EC 4.3.2.2). Catalysed by adenylosuccinate lyase: purB.
* alpha-D-Ribose 1-phosphate <=> D-Ribose 5-phosphate (R01057, EC 5.4.2.2). Catalysed by phosphoglucomutase: pgm (GMCHHGAN_000080).
* Sulfate => Adenylyl sulfate. ATP + Sulfate <=> Diphosphate + Adenylyl sulfate (R00529, EC 2.7.7.4). Catalysed by sulfate adenylyltransferase subunit 2: cysD (GMCHHGAN_002830).

[Modules complete in this genome]
* De novo purine biosynthesis, PRPP + glutamine => IMP (M00048)
* Adenine ribonucleotide biosynthesis, IMP => ADP,ATP (M00049)
